stachyose degradation in Hypericibacter adhaerens
Subsystem of Hypericibacter-adhaerens (paromita98/RECONSTRUCTION-OF-GENOME-SCALE-METABOLIC-MODEL), a genome-scale metabolic model of Hypericibacter adhaerens. It holds 4 reactions and 1 gene.

1. UTP:alpha-D-glucose-1-phosphate uridylyltransferase, EC 2.7.7.64, 2.7.7.9
   UTP + Glucose-1-phosphate <=> PPi + UDP-glucose  (cytosol)
   Genes: NZ_CP042582_1_1562320_1563150

2. UDPglucose 4-epimerase, EC 5.1.3.2
   UDP-glucose <=> UDP-galactose  (cytosol)

3. UDP-N-acetyl-D-glucosamine 4-epimerase, EC 5.1.3.7
   UDP-N-acetylglucosamine <=> UDP-N-acetyl-D-galactosamine  (cytosol)

4. dTDPglucose 4-epimerase, EC 5.1.3.2
   dTDPglucose <=> dTDP-galactose  (cytosol)